# Terpenoid backbone biosynthesis - Cyphomyrmex costatus
KEGG pathway ccoa00900
Organism: Cyphomyrmex costatus (Eukaryotes > Animals > Insects > Hymenoptera)
The steps and any description are KEGG's general ones. This genome's genes are matched to them by orthology.
Only part of this genome's gene assignments is listed here.
Class: Metabolism > Metabolism of terpenoids and polyketides

C5 isoprenoid biosynthesis, mevalonate pathway (module M00095, complete in this genome)
Step 1: Acetyl-CoA <=> Acetoacetyl-CoA. Reaction R00238.
Step 2: Acetoacetyl-CoA + Acetyl-CoA => (S)-3-Hydroxy-3-methylglutaryl-CoA. (S)-3-Hydroxy-3-methylglutaryl-CoA + CoA <=> Acetyl-CoA + H2O + Acetoacetyl-CoA (R01978, EC 2.3.3.10). Catalysed by hydroxymethylglutaryl-CoA synthase: Hmgs (108782096).
Step 3: (S)-3-Hydroxy-3-methylglutaryl-CoA => (R)-Mevalonate. (R)-Mevalonate + CoA + 2 NADP+ <=> (S)-3-Hydroxy-3-methylglutaryl-CoA + 2 NADPH + 2 H+ (R02082, EC 1.1.1.34). Catalysed by hydroxymethylglutaryl-CoA reductase (NADPH): Hmgcr (108774380).
Step 4: (R)-Mevalonate => (R)-5-Phosphomevalonate. Reaction R02245.
Step 5: (R)-5-Phosphomevalonate => (R)-5-Diphosphomevalonate. ATP + (R)-5-Phosphomevalonate <=> ADP + (R)-5-Diphosphomevalonate (R03245, EC 2.7.4.2). Catalysed by phosphomevalonate kinase: Pmvk (108779623).
Step 6: (R)-5-Diphosphomevalonate => Isopentenyl diphosphate. ATP + (R)-5-Diphosphomevalonate <=> ADP + Orthophosphate + Isopentenyl diphosphate + CO2 (R01121, EC 4.1.1.33). Catalysed by diphosphomevalonate decarboxylase: Mvd (108781284).
Step 7: Isopentenyl diphosphate <=> Dimethylallyl diphosphate (R01123, EC 5.3.3.2). Catalysed by isopentenyl-diphosphate Delta-isomerase: 108776966.

C10-C20 isoprenoid biosynthesis, non-plant eukaryotes (module M00367, complete in this genome)
Step 1: Dimethylallyl diphosphate + Isopentenyl diphosphate => Geranyl diphosphate. Dimethylallyl diphosphate + Isopentenyl diphosphate <=> Diphosphate + Geranyl diphosphate (R01658, EC 2.5.1.1). Catalysed by farnesyl diphosphate synthase: 108780862, 108780863, 108780865.
Step 2: Geranyl diphosphate + Isopentenyl diphosphate => trans,trans-Farnesyl diphosphate. Geranyl diphosphate + Isopentenyl diphosphate <=> Diphosphate + trans,trans-Farnesyl diphosphate (R02003, EC 2.5.1.10). Catalysed by farnesyl diphosphate synthase: 108780862, 108780863, 108780865.
Step 3: trans,trans-Farnesyl diphosphate + Isopentenyl diphosphate => Geranylgeranyl diphosphate. Reaction R02061.

Further reactions
* trans,trans-Farnesyl diphosphate => ditrans,polycis-Polyprenyl diphosphate. trans,trans-Farnesyl diphosphate + n Isopentenyl diphosphate <=> ditrans,polycis-Polyprenyl diphosphate + n Diphosphate (R05556, EC 2.5.1.87). Catalysed by ditrans,polycis-polyprenyl diphosphate synthase: Dhdds (108774748); dehydrodolichyl diphosphate syntase complex subunit NUS1: Tango14 (108775753).
* trans,trans-Farnesyl diphosphate => all-trans-Decaprenyl diphosphate. trans,trans-Farnesyl diphosphate + 7 Isopentenyl diphosphate <=> all-trans-Decaprenyl diphosphate + 7 Diphosphate (R09249, EC 2.5.1.91). Catalysed by decaprenyl-diphosphate synthase subunit 1: qless (108778153); decaprenyl-diphosphate synthase subunit 2: Pdss2 (108775467).
* trans,trans-Farnesyl diphosphate => S-Farnesyl protein. trans,trans-Farnesyl diphosphate + Protein-cysteine <=> S-Farnesyl protein + Diphosphate (R09844, EC 2.5.1.58). Catalysed by protein farnesyltransferase subunit beta: Fntb (108775567); protein farnesyltransferase/geranylgeranyltransferase type-1 subunit alpha: Fnta (108772021).
* S-Farnesyl protein => Protein C-terminal S-farnesyl-L-cysteine. S-Farnesyl protein + H2O <=> Protein C-terminal S-farnesyl-L-cysteine + Peptide (R09845, EC 3.4.24.84). Catalysed by STE24 endopeptidase: 108776886; intramembrane prenyl-peptidase: Sras (108779374).
* Protein C-terminal S-farnesyl-L-cysteine => Protein C-terminal S-farnesyl-L-cysteine methyl ester. S-Adenosyl-L-methionine + Protein C-terminal S-farnesyl-L-cysteine <=> S-Adenosyl-L-homocysteine + Protein C-terminal S-farnesyl-L-cysteine methyl ester (R04496, EC 2.1.1.100). Catalysed by protein-S-isoprenylcysteine O-methyltransferase: ste14 (108781845).
* Farnesylcysteine => 2-trans,6-trans-Farnesal. Farnesylcysteine + Oxygen + H2O <=> 2-trans,6-trans-Farnesal + L-Cysteine + Hydrogen peroxide (R09562, EC 1.8.3.5, 1.8.3.6). Catalysed by prenylcysteine oxidase / farnesylcysteine lyase: 108781839.

Modules complete in this genome
* C10-C20 isoprenoid biosynthesis, non-plant eukaryotes (M00367)
* C5 isoprenoid biosynthesis, mevalonate pathway (M00095)
